# Folate biosynthesis - Physeter macrocephalus (sperm whale)
KEGG pathway pcad00790
Organism: Physeter macrocephalus (sperm whale) (Eukaryotes > Animals > Mammals > Artiodactyla)
Derived from the reference map by orthology, which does not show that the pathway is active here.
Class: Metabolism > Metabolism of cofactors and vitamins

## Tetrahydrobiopterin biosynthesis, GTP => BH4 (module M00842, complete in this genome)
1. GTP => Formamidopyrimidine nucleoside triphosphate. GTP + H2O <=> Formamidopyrimidine nucleoside triphosphate (R00428, EC 3.5.4.16). Catalysed by GTP cyclohydrolase IA: GCH1 (102979997).
2. Formamidopyrimidine nucleoside triphosphate => 2,5-Diaminopyrimidine nucleoside triphosphate. Formamidopyrimidine nucleoside triphosphate + H2O <=> 2,5-Diaminopyrimidine nucleoside triphosphate + Formate (R05046, EC 3.5.4.16). Catalysed by GTP cyclohydrolase IA: GCH1.
3. 2,5-Diaminopyrimidine nucleoside triphosphate <=> 2,5-Diamino-6-(5'-triphosphoryl-3',4'-trihydroxy-2'-oxopentyl)-amino-4-oxopyrimidine (R05048, EC 3.5.4.16). Catalysed by GTP cyclohydrolase IA: GCH1.
4. 2,5-Diamino-6-(5'-triphosphoryl-3',4'-trihydroxy-2'-oxopentyl)-amino-4-oxopyrimidine => 7,8-Dihydroneopterin 3'-triphosphate. 7,8-Dihydroneopterin 3'-triphosphate + H2O <=> 2,5-Diamino-6-(5'-triphosphoryl-3',4'-trihydroxy-2'-oxopentyl)-amino-4-oxopyrimidine (R04639, EC 3.5.4.16). Catalysed by GTP cyclohydrolase IA: GCH1.
5. 7,8-Dihydroneopterin 3'-triphosphate => 6-Pyruvoyltetrahydropterin. 7,8-Dihydroneopterin 3'-triphosphate <=> 6-Pyruvoyltetrahydropterin + Triphosphate (R04286, EC 4.2.3.12). Catalysed by 6-pyruvoyltetrahydropterin/6-carboxytetrahydropterin synthase: PTS (102975447).
6. 6-Pyruvoyltetrahydropterin => Tetrahydrobiopterin. Tetrahydrobiopterin + 2 NADP+ <=> 6-Pyruvoyltetrahydropterin + 2 NADPH + 2 H+ (R08208, EC 1.1.1.153). Catalysed by sepiapterin reductase: SPR (102983444).

## Molybdenum cofactor biosynthesis, GTP => molybdenum cofactor (module M00880, complete in this genome)
1. GTP => (8S)-3',8-Cyclo-7,8-dihydroguanosine 5'-triphosphate. GTP + S-Adenosyl-L-methionine + Reduced acceptor <=> (8S)-3',8-Cyclo-7,8-dihydroguanosine 5'-triphosphate + 5'-Deoxyadenosine + L-Methionine + Acceptor (R09394, EC 4.1.99.22). Catalysed by GTP 3',8-cyclase / cyclic pyranopterin monophosphate synthase: MOCS1 (102983353).
2. (8S)-3',8-Cyclo-7,8-dihydroguanosine 5'-triphosphate => Precursor Z. (8S)-3',8-Cyclo-7,8-dihydroguanosine 5'-triphosphate + H2O <=> Precursor Z + Diphosphate (R11372, EC 4.6.1.17). Catalysed by GTP 3',8-cyclase / cyclic pyranopterin monophosphate synthase: MOCS1.
3. Precursor Z => Molybdopterin. Precursor Z + 2 Thiocarboxy-[sulfur-carrier protein] <=> Molybdopterin + 2 Sulfur-carrier protein (R09395, EC 2.8.1.12). Catalysed by molybdopterin synthase catalytic subunit: MOCS2 (102977524).
4. Molybdopterin => Adenylated molybdopterin. ATP + Molybdopterin <=> Diphosphate + Adenylated molybdopterin (R09726, EC 2.7.7.75). Catalysed by gephyrin: GPHN (102995217).
5. Adenylated molybdopterin => Molybdoenzyme molybdenum cofactor. Adenylated molybdopterin + Molybdate <=> Molybdoenzyme molybdenum cofactor + AMP + H2O (R09735, EC 2.10.1.1). Catalysed by gephyrin: GPHN.

## Tetrahydrofolate biosynthesis, GTP => THF (module M00126, partly present)
1. GTP => Formamidopyrimidine nucleoside triphosphate. Reaction R00428 (GCH1), as in step 1 of module M00842.
2. Formamidopyrimidine nucleoside triphosphate => 2,5-Diaminopyrimidine nucleoside triphosphate. Reaction R05046 (GCH1), as in step 2 of module M00842.
3. 2,5-Diaminopyrimidine nucleoside triphosphate => 2,5-Diamino-6-(5'-triphosphoryl-3',4'-trihydroxy-2'-oxopentyl)-amino-4-oxopyrimidine. Reaction R05048 (GCH1), as in step 3 of module M00842.
4. 2,5-Diamino-6-(5'-triphosphoryl-3',4'-trihydroxy-2'-oxopentyl)-amino-4-oxopyrimidine => 7,8-Dihydroneopterin 3'-triphosphate. Reaction R04639 (GCH1), as in step 4 of module M00842.
5. 7,8-Dihydroneopterin 3'-triphosphate => Dihydroneopterin phosphate. Reaction R04638. No gene is listed for this step.
6. Dihydroneopterin phosphate => 7,8-Dihydroneopterin. Reaction R04621. No gene is listed for this step.
- Alternative to steps 5-6: 7,8-Dihydroneopterin 3'-triphosphate => 7,8-Dihydroneopterin. 7,8-Dihydroneopterin 3'-triphosphate + 3 H2O <=> 7,8-Dihydroneopterin + 3 Orthophosphate (R04620, EC 3.1.3.1). Catalysed by alkaline phosphatase: ALPI (102975527), ALPL (102977829).
7. 7,8-Dihydroneopterin => 6-(Hydroxymethyl)-7,8-dihydropterin. Reaction R03504. No gene is listed for this step.
8. 6-(Hydroxymethyl)-7,8-dihydropterin => 6-Hydroxymethyl-7,8-dihydropterin diphosphate. Reaction R03503. No gene is listed for this step.
9. From the product of step 7: 6-(Hydroxymethyl)-7,8-dihydropterin => Dihydropteroate. Reaction R03066. No gene is listed for this step.
10. From the product of step 8: 6-Hydroxymethyl-7,8-dihydropterin diphosphate => Dihydropteroate. Reaction R03067. No gene is listed for this step.
11. Dihydropteroate => Dihydrofolate. ATP + Dihydropteroate + L-Glutamate <=> ADP + Orthophosphate + Dihydrofolate (R02237, EC 6.3.2.17). Catalysed by folylpolyglutamate synthase: FPGS (102988851).
12. Dihydrofolate <=> Tetrahydrofolate. Tetrahydrofolate + NAD+ <=> Dihydrofolate + NADH + H+ (R00936, EC 1.5.1.3). Catalysed by dihydrofolate reductase: DHFR (102979513), 102996745, 114484810. Alternatively: Tetrahydrofolate + NADP+ <=> Dihydrofolate + NADPH + H+ (R00939, EC 1.5.1.3). Catalysed by dihydrofolate reductase: DHFR, 102996745, 114484810.

## Further reactions
- 7,8-Dihydroneopterin 3'-triphosphate => 6-Carboxy-5,6,7,8-tetrahydropterin. 7,8-Dihydroneopterin 3'-triphosphate + H2O <=> 6-Carboxy-5,6,7,8-tetrahydropterin + Acetaldehyde + Triphosphate (R09959, EC 4.1.2.50). Catalysed by 6-pyruvoyltetrahydropterin/6-carboxytetrahydropterin synthase: PTS.
- Dihydrofolate <=> Folate. Dihydrofolate + NAD+ <=> Folate + NADH + H+ (R02235, EC 1.5.1.3). Catalysed by dihydrofolate reductase: DHFR, 102996745, 114484810.
- Folate => Tetrahydrofolate. Tetrahydrofolate + 2 NAD+ <=> Folate + 2 NADH + 2 H+ (R00937, EC 1.5.1.3). Catalysed by dihydrofolate reductase: DHFR, 102996745, 114484810.
- Tetrahydrofolate <=> THF-L-glutamate. ATP + Tetrahydrofolate + L-Glutamate <=> ADP + Orthophosphate + THF-L-glutamate (R00942, EC 6.3.2.17). Catalysed by folylpolyglutamate synthase: FPGS.
- Folate => Tetrahydrofolate. Tetrahydrofolate + 2 NADP+ <=> Folate + 2 NADPH + 2 H+ (R00940, EC 1.5.1.3). Catalysed by dihydrofolate reductase: DHFR, 102996745, 114484810.
- Dihydrofolate <=> Folate. Dihydrofolate + NADP+ <=> Folate + NADPH + H+ (R02236, EC 1.5.1.3). Catalysed by dihydrofolate reductase: DHFR, 102996745, 114484810.
- 6-Pyruvoyltetrahydropterin => 6-Lactoyl-5,6,7,8-tetrahydropterin. 6-Lactoyl-5,6,7,8-tetrahydropterin + NADP+ <=> 6-Pyruvoyltetrahydropterin + NADPH + H+ (R04285, EC 1.1.1.184, 1.1.1.21). Catalysed by aldehyde reductase: AKR1B1 (102985317); carbonyl reductase 1: 102979665.
- 6-Lactoyl-5,6,7,8-tetrahydropterin => Tetrahydrobiopterin. Tetrahydrobiopterin + NADP+ <=> 6-Lactoyl-5,6,7,8-tetrahydropterin + NADPH + H+ (R01813, EC 1.1.1.153). Catalysed by sepiapterin reductase: SPR.
- Tetrahydrobiopterin => 4a-Hydroxytetrahydrobiopterin. L-Phenylalanine + Tetrahydrobiopterin + Oxygen <=> L-Tyrosine + 4a-Hydroxytetrahydrobiopterin (R07211, EC 1.14.16.1). Catalysed by phenylalanine-4-hydroxylase: PAH (102991397).
- 4a-Hydroxytetrahydrobiopterin => Dihydrobiopterin. 4a-Hydroxytetrahydrobiopterin <=> Dihydrobiopterin + H2O (R04734, EC 4.2.1.96). Catalysed by 4a-hydroxytetrahydrobiopterin dehydratase: PCBD2 (102981319), PCBD1 (102994244).
- Dihydrobiopterin <=> Tetrahydrobiopterin. Dihydrobiopterin + NADH + H+ <=> Tetrahydrobiopterin + NAD+ (R01793, EC 1.5.1.34). Catalysed by dihydropteridine reductase: QDPR (102995411).
- Tetrahydrobiopterin => 4a-Hydroxytetrahydrobiopterin. L-Tyrosine + Tetrahydrobiopterin + Oxygen <=> 3,4-Dihydroxy-L-phenylalanine + 4a-Hydroxytetrahydrobiopterin (R07212, EC 1.14.16.2). Catalysed by tyrosine 3-monooxygenase: TH (102996827).
- Tetrahydrobiopterin => 4a-Hydroxytetrahydrobiopterin. L-Tryptophan + Tetrahydrobiopterin + Oxygen <=> 5-Hydroxy-L-tryptophan + 4a-Hydroxytetrahydrobiopterin (R07213, EC 1.14.16.4). Catalysed by tryptophan 5-monooxygenase: TPH2 (102985446), TPH1 (102994832).
- Dihydrobiopterin <=> Tetrahydrobiopterin. Dihydrobiopterin + NADPH + H+ <=> Tetrahydrobiopterin + NADP+ (R01794, EC 1.5.1.34). Catalysed by dihydropteridine reductase: QDPR.
- 7,8-Dihydrobiopterin => Tetrahydrobiopterin. Tetrahydrobiopterin + NADP+ <=> 7,8-Dihydrobiopterin + NADPH + H+ (R11765, EC 1.5.1.3). Catalysed by dihydrofolate reductase: DHFR, 102996745, 114484810.
- Sepiapterin => 7,8-Dihydrobiopterin. 7,8-Dihydrobiopterin + NADP+ <=> Sepiapterin + NADPH + H+ (R02975, EC 1.1.1.153, 1.1.1.184). Catalysed by sepiapterin reductase: SPR; carbonyl reductase 1: 102979665.
- 6-Pyruvoyltetrahydropterin => 6-(1'-Hydroxy-2'-oxopropyl)-tetrahydropterin. 6-(1'-Hydroxy-2'-oxopropyl)-tetrahydropterin + NADP+ <=> 6-Pyruvoyltetrahydropterin + NADPH + H+ (R11763, EC 1.1.1.153, 1.1.1.213). Catalysed by sepiapterin reductase: SPR; aldo-keto reductase family 1 member C3: 102978533.
- 6-(1'-Hydroxy-2'-oxopropyl)-tetrahydropterin => Tetrahydrobiopterin. Tetrahydrobiopterin + NADP+ <=> 6-(1'-Hydroxy-2'-oxopropyl)-tetrahydropterin + NADPH + H+ (R11764, EC 1.1.1.21). Catalysed by aldehyde reductase: AKR1B1.
- Molybdoenzyme molybdenum cofactor => Thio-molybdenum cofactor. Molybdoenzyme molybdenum cofactor + L-Cysteine + Reduced acceptor + H+ <=> Thio-molybdenum cofactor + L-Alanine + H2O + Acceptor (R11583, EC 2.8.1.9). Catalysed by molybdenum cofactor sulfurtransferase: MOCOS (102993509).
- THF-polyglutamate <=> THF-polyglutamate. ATP + THF-polyglutamate(n) + L-Glutamate <=> ADP + Orthophosphate + THF-polyglutamate(n+1) (R04241, EC 6.3.2.17). Catalysed by folylpolyglutamate synthase: FPGS.
- THF-polyglutamate => Tetrahydrofolate. THF-polyglutamate + (n-1) H2O <=> Tetrahydrofolate + (n-1) L-Glutamate (R04242, EC 3.4.19.9). Catalysed by gamma-glutamyl hydrolase: GGH (102976253).

## Compounds on the reference map, across all species
GTP; Tetrahydrofolate; 5-Phospho-alpha-D-ribose 1-diphosphate; 4-Hydroxybenzoate; Chorismate; Glycolaldehyde; Dihydrobiopterin; Tetrahydrobiopterin; Dihydrofolate; Folate; 4-Aminobenzoate; Sepiapterin; Dihydropteroate; 5,6,7,8-Tetrahydromethanopterin; 6-(Hydroxymethyl)-7,8-dihydropterin; 2,5-Diamino-6-(5-phospho-D-ribosylamino)pyrimidin-4(3H)-one; Pyrimidodiazepine; 7,8-Dihydrobiopterin; THF-polyglutamate; 6-Pyruvoyltetrahydropterin; 6-Lactoyl-5,6,7,8-tetrahydropterin; 6-Hydroxymethyl-7,8-dihydropterin diphosphate; 7,8-Dihydroneopterin; 7,8-Dihydroneopterin 3'-triphosphate; Formamidopyrimidine nucleoside triphosphate; 2,5-Diaminopyrimidine nucleoside triphosphate; Molybdopterin; Dihydroneopterin phosphate; Neopterin; 7,8-Dihydromethanopterin; 2,5-Diamino-6-(5'-triphosphoryl-3',4'-trihydroxy-2'-oxopentyl)-amino-4-oxopyrimidine; Biopterin; THF-L-glutamate; 4-Amino-4-deoxychorismate; 4a-Hydroxytetrahydrobiopterin; 7-Cyano-7-carbaguanine; 7-Aminomethyl-7-carbaguanine; Molybdoenzyme molybdenum cofactor; Precursor Z; Tetrahydrosarcinapterin; Adenylated molybdopterin; Guanylyl molybdenum cofactor; 6-Carboxy-5,6,7,8-tetrahydropterin; 7-Carboxy-7-carbaguanine; L-threo-Tetrahydrobiopterin; 4-(beta-D-Ribofuranosyl)aniline 5'-phosphate; N-[(7,8-Dihydropterin-6-yl)methyl]-4-(beta-D-ribofuranosyl)aniline 5'-phosphate; 7,8-Dihydroneopterin 2'-phosphate; 7,8-Dihydroneopterin 2',3'-cyclic phosphate; 5,6,7,8-Tetrahydromonapterin; 7,8-Dihydromonapterin; 7,8-Dihydroxanthopterin; 7,8-Dihydromonapterin 3'-triphosphate; 4-(beta-D-Ribofuranosyl)phenol 5'-phosphate; (8S)-3',8-Cyclo-7,8-dihydroguanosine 5'-triphosphate; Cytidylyl molybdenum cofactor; Thio-molybdenum cofactor; 6-(1'-Hydroxy-2'-oxopropyl)-tetrahydropterin

## Modules complete in this genome
- Tetrahydrobiopterin biosynthesis, GTP => BH4 (M00842)
- Molybdenum cofactor biosynthesis, GTP => molybdenum cofactor (M00880)

## Related pathways
- Purine metabolism; Phenylalanine, tyrosine and tryptophan biosynthesis; One carbon pool by folate
